Organism: Saccharum spontaneum
Source: MapMan bin assignment (PLAZA 5.0)

SWI-B complexes (7):
Sspon.04G0019330-1A, Sspon.01G0028580-1A, Sspon.02G0027630-1A, Sspon.01G0028580-2B, Sspon.04G0019330-3C, Sspon.04G0019330-2B, Sspon.02G0027630-2D

Plastid nucleoid-associated activities (9):
Sspon.02G0018950-1T, Sspon.02G0018950-3C, Sspon.02G0018950-1A, Sspon.02G0027860-4D, Sspon.02G0027860-1A, Sspon.02G0018950-2B, Sspon.02G0018950-4D, Sspon.02G0027860-2B, Sspon.02G0027860-3C

MapMan bin: Chromatin organisation > organelle machinery
Identifier: 12.6
Parent bin: Chromatin organisation
Child terms with annotated genes: Chromatin organisation > organelle machinery > SWI-B chromatin-remodeling complexes (7); Chromatin organisation > organelle machinery > plastid nucleoid-associated activities (9)
